Phosphotransferase system (PTS) - Shewanella maritima
KEGG pathway smai02060
Organism: Shewanella maritima (Prokaryotes > Bacteria > other Gammaproteobacteria > Shewanella)
Derived from the reference map by orthology, which does not show that the pathway is active here.
Class: Environmental Information Processing > Membrane transport

## Interactions and regulation (reference wiring, genes placed by orthology)
D-Glucose is linked to the complex of EXU30_01030 [crr] + EXU30_02750 [ptsG] (relation type not given).
The complex of EXU30_01030 [crr] + EXU30_02750 [ptsG] is linked to D-Glucose 6-phosphate (relation type not given).
EXU30_01020 [ptsH] activates the complex of EXU30_01030 [crr] + EXU30_02750 [ptsG] and EXU30_01030 [crr] by phosphorylation.
EXU30_01030 [crr] is linked to Maltose 6'-phosphate/D-Glucose 6-phosphate (relation type not given).
EXU30_01030 [crr] is linked to Arbutin 6-phosphate/Salicin 6-phosphate/6-Phospho-beta-D-glucosyl-(1,4)-D-glucose (relation type not given).
EXU30_01030 [crr] is linked to N-Acetylmuramic acid 6-phosphate (relation type not given).
EXU30_01030 [crr] is linked to alpha,alpha'-Trehalose 6-phosphate (relation type not given).
Maltose/D-Glucose is linked to EXU30_01030 [crr] (relation type not given).
ptsP activates EXU30_06935 [ptsO] by phosphorylation.
EXU30_06935 [ptsO] activates ptsN by phosphorylation.
Arbutin/Salicin/Cellobiose is linked to EXU30_01030 [crr] (relation type not given).
Nitrogen is linked to ptsN (relation type not given).
alpha,alpha-Trehalose is linked to EXU30_01030 [crr] (relation type not given).
N-Acetylmuramate is linked to EXU30_01030 [crr] (relation type not given).

## Genes
EXU30_01020: HPr family phosphocarrier protein [K02784]
EXU30_01030: PTS glucose transporter subunit IIA [K02777; EC 2.7.1.-]
EXU30_02750: PTS glucose transporter subunit IIBC [K02779; EC 2.7.1.199]
ptsP (EXU30_15345): phosphoenolpyruvate--protein phosphotransferase [K08484; EC 2.7.3.9]
EXU30_06935: HPr family phosphocarrier protein [K08485]
ptsN (EXU30_06925): PTS IIA-like nitrogen-regulatory protein PtsN [K02806; EC 2.7.1.-]
